Mycolic acid biosynthesis - Thermoclostridium stercorarium subsp. stercorarium DSM 8532
KEGG pathway css00074
Organism: Thermoclostridium stercorarium subsp. stercorarium DSM 8532 (Prokaryotes > Bacteria > Clostridia > Thermoclostridium)
Genes are placed on KEGG's reference pathway by orthology. The organism may not use every step.
Class: Metabolism > Lipid metabolism

Mycolic acids are alpha-alkyl, beta-hydroxy long-chain fatty acids, which are essential components of the cell walls of mycobacteria and related bacteria such as Nocardia and Rhodococcus. The structures of mycolic acids are composed of a meromycolic chain and an alpha-branch. Functional groups and carbon chain lengths vary depending on the genus, species and strain levels of bacteria. Corynebacteria also synthesize mycolic acids, called corynomycolic acids, which are shorter and less modified than mycobacterial mycolic acids. In mycobacteria, the biosynthetic pathway starts with de novo synthesis and elongation of fatty acids by FAS I and FAS II, respectively. FAS II products undergo further elongation, desaturation and modification to produce meromycolic acids, while carboxylation of very-long-chain acyl-CoA further elongated by FAS I yields carboxyacyl-CoA (alpha-branch). Mycolic beta-ketoester formed by condensation of the activated meromycolic chain and the carboxylated acyl chain, upon reduction, leads to the mature mycolate, TMM (trehalose monomycolate). Mycolyltransferase (Ag85) then catalyzes the transfer of a mycolate from TMM to the cell wall arabinogalactan and to other TMMs to form mAGP and TDM (trehalose dimycolate), respectively.

## Reactions
* Malonyl-CoA + Acyl-carrier protein => Malonyl-[acyl-carrier protein]. Malonyl-CoA + Acyl-carrier protein <=> CoA + Malonyl-[acyl-carrier protein] (R01626, EC 2.3.1.39). Catalysed by [acyl-carrier-protein] S-malonyltransferase: fabD3 (Cst_c11540).
* Apo-[acyl-carrier protein] => Acyl-carrier protein. CoA + Apo-[acyl-carrier protein] <=> Adenosine 3',5'-bisphosphate + Acyl-carrier protein (R01625, EC 2.7.8.7). Catalysed by holo-[acyl-carrier protein] synthase: acpS (Cst_c24700).

## Compounds on the reference map, across all species
Acetyl-CoA; D-Glucose; Malonyl-CoA; Acyl-carrier protein; alpha,alpha-Trehalose; Malonyl-[acyl-carrier protein]; Long-chain acyl-CoA; Apo-[acyl-carrier protein]; Long-chain acyl-[acyl-carrier protein]; Very-long-chain acyl-CoA; Glucose monomycolate; Very-long-chain alpha-carboxyacyl-CoA; Long-chain 3-oxoacyl-[acyl-carrier protein]; Long-chain (3R)-3-hydroxyacyl-[acyl-carrier protein]; Long-chain trans-2-enoyl-[acyl-carrier protein]; Very-long-chain acyl-[acyl-carrier protein]; Very-long-chain 3-oxoacyl-[acyl-carrier protein]; Very-long-chain (3R)-3-hydroxyacyl-[acyl-carrier protein]; Very-long-chain trans-2-enoyl-[acyl-carrier protein]; Ultra-long-chain mono-unsaturated acyl-[acyl-carrier protein]; Ultra-long-chain mono-unsaturated 3-oxo-fatty acyl-[acyl-carrier protein]; Ultra-long-chain mono-unsaturated (3R)-3-hydroxyacyl-[acyl-carrier protein]; Ultra-long-chain mono-unsaturated trans-2-enoyl-[acyl-carrier protein]; Ultra-long-chain di-unsaturated acyl-[acyl-carrier protein]; Ultra-long-chain di-unsaturated 3-oxo-fatty acyl-[acyl-carrier protein]; Ultra-long-chain di-unsaturated (3R)-3-hydroxyacyl-[acyl-carrier protein]; Ultra-long-chain di-unsaturated trans-2-enoyl-[acyl-carrier protein]; Meromycolic acid; Meromycoloyl-[acp Pks13]; Trehalose mycolic-beta-ketoester; Trehalose monomycolate; Trehalose dimycolate; Mycolic acid; mAGP

## Related pathways
* Fatty acid biosynthesis; Starch and sucrose metabolism
